Organism: Actinomadura rudentiformis. Proteins placed by automatic annotation (unreviewed entries).

Sub-pathway: carbamoyl phosphate from L-arginine
Step 1 of 2: arginine deiminase (EC 3.5.3.6). Genes: arcA (F8566_29690, A0A6H9YHW4)
  L-arginine + H2O = L-citrulline + NH4(+) [RHEA:19597]

Pathway: L-arginine degradation via ADI pathway (amino-acid degradation) in Actinomadura rudentiformis.
